Protein lipoylation via endogenous pathway in Rhabdobacter roseus

Class: Protein modification. Proteins placed by automatic annotation (unreviewed entries).

Sub-pathway: protein N(6)-(lipoyl)lysine from octanoyl-[acyl-carrier-protein]
Step 1 of 2: lipoyl(octanoyl) transferase (EC 2.3.1.181). Genes: lipB (HNQ92_000195, A0A840TEZ8)
  octanoyl-[ACP] + L-lysyl-[protein] = N(6)-octanoyl-L-lysyl-[protein] + holo-[ACP] + H(+) [RHEA:17665]
Step 2 of 2: lipoyl synthase (EC 2.8.1.8). Genes: lipA (HNQ92_003253, A0A840TQC7)
  [[Fe-S] cluster scaffold protein carrying a second [4Fe-4S](2+) cluster] + N(6)-octanoyl-L-lysyl-[protein] + 2 oxidized [2Fe-2S]-[ferredoxin] + 2 S-adenosyl-L-methionine + 4 H(+) = [[Fe-S] cluster scaffold protein] + N(6)-[(R)-dihydrolipoyl]-L-lysyl-[protein] + 4 Fe(3+) + 2 hydrogen sulfide + 2 5'-deoxyadenosine + 2 L-methionine + 2 reduced [2Fe-2S]-[ferredoxin] [RHEA:16585]
